L-aspartate degradation I

Organism: Manihot esculenta
Source: CassavaCyc enzyme list, placed on PMN pathways by enzyme name (computationally predicted pathway/genome database)

Reactions in order:
1. L-aspartate + 2-oxoglutarate <=> oxaloacetate + L-glutamate (EC 2.6.1.1; ASPAMINOTRANS-RXN)
   enzyme: aspartate transaminase, encoded by Manes.03G022400, Manes.03G061000, Manes.03G061100, Manes.16G126700, Manes.12G138300, Manes.08G172500, Manes.01G130700, Manes.06G138700, Manes.14G032500

Genes (9): Manes.03G022400, Manes.03G061000, Manes.03G061100, Manes.16G126700, Manes.12G138300, Manes.08G172500, Manes.01G130700, Manes.06G138700, Manes.14G032500

Identifier: ASPARTATE-DEG1-PWY
Pathway class: L-aspartate Degradation
Evidence in the reference record: computational

Summary (from the reference record of this pathway):
In prokaryotes and eukaryotes the four-carbon amino acid aspartate is converted to the corresponding keto acid oxaloacetate by transamination using α-ketoglutarate as acceptor of the amino group. This reversible reaction also biosynthesizes aspartate (see pathway L-aspartate biosynthesis). Oxaloacetate is a tricarboxylic acid (TCA) cycle intermediate, as shown in the pathway link. Oxaloacetate can also be converted by phosphoenolpyruvate carboxykinase to phosphoenolpyruvate for use in gluconeogenesis (see pathway gluconeogenesis I). Aspartate is therefore a link between amino acid and carbohydrate metabolism. In addition, aspartate is a precursor for the biosynthesis of many other compounds including lysine, threonine, methionine and NAD+ (see aspartate superpathway and L-aspartate biosynthesis).

There are also several other routes for aspartate degradation. In mammals and most land vertebrates, aspartate can be degraded by entering the urea cycle at the point of citrulline, and is ultimately converted to fumarate (see pathway urea cycle). In another eukaryotic route, aspartate is degraded to malate as part of the reversible malate-aspartate shuttle found in liver, heart and kidney. This is one of several shuttle mechanisms used to transfer electrons from cytosolic NADH produced by glycolysis into the mitochondrion, because NADH itself cannot cross the inner mitochondrial membrane (see pathway L-aspartate degradation II). In prokaryotes, aspartate can be degraded to fumarate by aspartate ammonia-lyase (see pathway L-glutamate degradation II). [Voet04] [Gottschalk86] [Salway04a]
